Fatty Acid Degradation in unclassified Clostridiales 5 (metagenomic species pangenome msp_1136)
Subsystem of Gut microbiome atlas model msp_1136, a genome-scale metabolic model of unclassified Clostridiales 5 (metagenomic species pangenome msp_1136). It holds 3 reactions.
The model file names no subsystems; reactions are grouped by the subsystem or pathway that their identifiers have in BiGG, VMH, KEGG or MetaCyc, so a group may be only a fragment of its pathway.

- (S)-3-Hydroxybutyryl-CoA ⇌ H2O + Crotonyl-CoA in the cytosol. (S)-3-Hydroxybutanoyl-CoA hydro-lyase (EC 4.2.1.17), no gene assigned.
- NADH + H+ + RCHO → NAD + 1-Alcohol in the cytosol. primary_alcohol:NAD+ oxidoreductase (EC 1.1.1.1, 1.1.1.71), no gene assigned.
- NAD + Reduced rubredoxin ⇌ NADH + H+ + Oxidized rubredoxin in the cytosol. Rubredoxin:NAD+ oxidoreductase (EC 1.18.1.1, 1.18.1.4), no gene assigned.